Organism: Brassica oleracea
Source: MapMan bin assignment (PLAZA 5.0)

Genes assigned to this bin (1):
- BolC9t59639H

MapMan bin: Secondary metabolism > phenolics > flavonoid biosynthesis > dihydroflavonols > flavonoid 3'-hydroxylase
Identifier: 9.2.2.5.1
Parent bin: Secondary metabolism > phenolics > flavonoid biosynthesis > dihydroflavonols
